MapMan bin: Protein homeostasis > ubiquitin-proteasome system > N-degron pathways > Pro/N-degron pathway > GID ubiquitination complex > component GID9
Species: Oryza brachyantha
Database: MapMan bin assignment (PLAZA 5.0)
Identifier: 19.2.1.3.1.9
Parent bin: Protein homeostasis > ubiquitin-proteasome system > N-degron pathways > Pro/N-degron pathway > GID ubiquitination complex

Genes assigned to this bin (1):
- OB05G13900
